722731.3 (emmamglass/ProbioticsAndWomensHealth): Valine, leucine and isoleucine degradation
Organism: Mycobacterium shigaense
21 reactions and 112 genes.
The model file names no subsystems; reactions are grouped by the subsystem or pathway that their identifiers have in BiGG, VMH, KEGG or MetaCyc, so a group may be only a fragment of its pathway.
The model names genes by KEGG entries, such as mshg:MSG_00823. These are probably homologs, not this organism's own genes.

1. (S)-3-Hydroxyisobutyryl-CoA hydro-lyase, EC 4.2.1.17
   Methacrylyl-CoA + H2O ⇌ (S)-3-Hydroxyisobutyryl-CoA  (cytosol)
   Genes: mshg:MSG_00823 or mshg:MSG_04145 or mshg:MSG_04537 or mshg:MSG_03954 or mabl:MMASJCM_0779 or mshg:MSG_04325 or mmal:CKJ54_12780 or mshg:MSG_04835 or mshg:MSG_00674 or mshg:MSG_02537 or dex:HWD60_13890 or sdf:ACG33_12435 or mshg:MSG_01416 or mshg:MSG_03953 or mshg:MSG_04502 or mshg:MSG_00864 or mshg:MSG_01732 or mshg:MSG_03862 or mshg:MSG_01516 or mshg:MSG_04737 or mshg:MSG_03508 or mye:AB431_01850 or mshg:MSG_04212 or mshg:MSG_00410 or mshg:MSG_02143 or mshg:MSG_00866 or mshg:MSG_01849 or mshg:MSG_04473 or mshg:MSG_02533 or mshg:MSG_04071 or mcht:MCHIJ_42380

2. Unsaturated Acyl-Coa Hydratase, EC 4.2.1.17
   2-methyl-3-hydroxy-butyryl-CoA ⇌ Tiglyl-CoA + H2O  (cytosol)
   Genes: mshg:MSG_00823 or mshg:MSG_04145 or mshg:MSG_04537 or mshg:MSG_03954 or mabl:MMASJCM_0779 or mshg:MSG_04325 or mmal:CKJ54_12780 or mshg:MSG_04835 or mshg:MSG_00674 or mshg:MSG_02537 or dex:HWD60_13890 or sdf:ACG33_12435 or mshg:MSG_01416 or mshg:MSG_03953 or mshg:MSG_04502 or mshg:MSG_00864 or mshg:MSG_01732 or mshg:MSG_03862 or mshg:MSG_01516 or mshg:MSG_04737 or mshg:MSG_03508 or mye:AB431_01850 or mshg:MSG_04212 or mshg:MSG_00410 or mshg:MSG_02143 or mshg:MSG_00866 or mshg:MSG_01849 or mshg:MSG_04473 or mshg:MSG_02533 or mshg:MSG_04071 or mcht:MCHIJ_42380

3. Valine Transaminase, EC 2.6.1.42, 2.6.1.6
   L-Valine + 2-Oxoglutarate ⇌ 3-Methyl-2-oxobutanoate + L-Glutamate  (cytosol)
   Genes: mshg:MSG_03103

4. Isoleucine Transaminase, EC 2.6.1.42
   L-Isoleucine + 2-Oxoglutarate ⇌ 3MOP + L-Glutamate  (cytosol)
   Genes: mshg:MSG_03103

5. BRANCHED-CHAINAMINOTRANSFERLEU-RXN, EC 2.6.1.42, 2.6.1.6, 2.6.1.67
   L-Leucine + 2-Oxoglutarate ⇌ 4MOP + L-Glutamate  (cytosol)
   Genes: mshg:MSG_03103

6. L-3-Amino-isobutanoate:2-oxoglutarate aminotransferase, EC 2.6.1.22
   L-3-Amino-isobutyrate + 2-Oxoglutarate ⇌ L-Glutamate + 3-Oxo-2-methylpropanoate  (cytosol)
   Genes: mshg:MSG_01956

7. (S)-Methylmalonate semialdehyde:NAD+ oxidoreductase, EC 1.2.1.3
   H2O + NAD + 3-Oxo-2-methylpropanoate ⇌ Methylmalonate + NADH + 2 H+  (cytosol)
   Genes: mshg:MSG_03551 or mshg:MSG_04428 or mshg:MSG_00310 or mshg:MSG_00237 or mshg:MSG_00415 or myv:G155_01255 or sld:T261_0279 or mshg:MSG_03802 or mshg:MSG_03871

8. 3-methyl-2-oxobutanoate dehydrogenase, 4-Methyl-2-oxopentanoate transforming, EC 1.2.4.4
   TPP + H+ + 4MOP ⇌ 3-Methyl-1-hydroxybutyl-TPP + CO2  (cytosol)
   Genes: mrh:MycrhN_0137 or ara:Arad_3395 or sfc:Spiaf_2502

9. 3-methyl-2-oxobutanoate dehydrogenase, 3-Methyl-2-oxopentanoate transforming, EC 1.2.4.4
   TPP + H+ + 3MOP ⇌ 2-Methyl-1-hydroxybutyl-TPP + CO2  (cytosol)
   Genes: mrh:MycrhN_0137 or ara:Arad_3395 or sfc:Spiaf_2502

10. 3-methyl-2-oxobutanoate dehydrogenase, EC 1.2.4.4
   TPP + H+ + 3-Methyl-2-oxobutanoate ⇌ CO2 + 2-Methyl-1-hydroxypropyl-TPP  (cytosol)
   Genes: mrh:MycrhN_0137 or ara:Arad_3395 or sfc:Spiaf_2502

11. 3-methyl-2-oxobutanoate dehydrogenase, 2-Methyl-1-hydroxypropyl-ThPP transforming, EC 1.2.4.4
   2-Methyl-1-hydroxypropyl-TPP + Lipoamide ⇌ TPP + S-(2-Methylpropionyl)-dihydrolipoamide  (cytosol)
   Genes: mrh:MycrhN_0137 or ara:Arad_3395 or sfc:Spiaf_2502

12. 3-Hydroxy-2-methylpropanoate:NAD+ oxidoreductase, EC 1.1.1.31, 1.1.1.35
   (2R)-3-hydroxy-2-methylpropanoate + NAD ⇌ (2S)-2-methyl-3-oxopropanoate + NADH + H+  (cytosol)
   Genes: mshg:MSG_00964 or blut:EW640_11700 or mcb:Mycch_0903 or mshg:MSG_04271 or mgo:AFA91_16070 or mpa:MAP_0604 or mshg:MSG_04272 or mshg:MSG_04212

13. Methylmalonate-Semialdehyde Dehydrogenase (Acylating), EC 1.2.1.27
   NAD + CoA + (2S)-2-methyl-3-oxopropanoate ⇌ NADH + CO2 + Propionyl-CoA  (cytosol)
   Genes: mshg:MSG_00966

14. Acetyl-Coa C-Acyltransferase, EC 2.3.1.16, 2.3.1.9
   2-Methylacetoacetyl-CoA + CoA ⇌ Acetyl-CoA + Propionyl-CoA  (cytosol)
   Genes: mshg:MSG_01227 or mshg:MSG_03241 or mshg:MSG_04280 or mshg:MSG_03870 or mshg:MSG_01740

15. Propionyl-Coa Carboxylase, EC 6.4.1.3
   ATP + Propionyl-CoA + H2CO3 → ADP + Phosphate + H+ + D-methylmalonyl-CoA  (cytosol)
   Genes: mshg:MSG_04069 or mshg:MSG_03172 or rbm:TEF_07015 or mshg:MSG_01150 or mshg:MSG_01155 or cdh:CDB402_2049 or mshg:MSG_03513

16. Methylmalonyl-Coa Epimerase, EC 5.1.99.1
   L-methylmalonyl-CoA ⇌ D-methylmalonyl-CoA  (cytosol)
   Genes: mshg:MSG_03646 or ssy:SLG_24720

17. Isovaleryl-Coa Dehydrogenase, EC 1.3.8.4, 1.3.99.10, 1.3.99.3
   Isovaleryl-CoA + FAD ⇌ FADH2 + Dimethylacryloyl-CoA  (cytosol)
   Genes: rpa:RPA1709 or psee:FRP1_20730 or mshg:MSG_04867 or fal:FRAAL2621 or mtuc:J113_21320 or mshg:MSG_04067 or mshg:MSG_04282 or rpa:RPA1236 or mshg:MSG_04810 or nbr:O3I_019270 or mshg:MSG_00141 or mshg:MSG_00313 or mshg:MSG_01384 or cuh:BJN34_31060 or mshg:MSG_01376 or gor:KTR9_2786 or nre:BES08_27020 or bic:LMTR13_05485 or mshg:MSG_00424 or rrs:RoseRS_2972 or rin:ACS15_4403 or rpc:RPC_2197 or rpt:Rpal_1908 or mshg:MSG_00265 or mmi:MMAR_3982 or boz:DBV39_08245 or rha:RHA1_ro10306 or rpa:RPA4798 or mshg:MSG_02033 or mil:ML5_2249 or mshg:MSG_02031 or mshg:MSG_00034 or rpa:RPA1710 or eke:EK0264_09235 or psey:GU243_03785 or fre:Franean1_4497 or reu:Reut_B3857

18. Enoyl-Coa Hydratase, 3-Hydroxyisovaleryl-Coa Forming, EC 4.2.1.17
   Dimethylacryloyl-CoA + H2O ⇌ 3-Hydroxyisovaleryl-CoA  (cytosol)
   Genes: mshg:MSG_00823 or mshg:MSG_04145 or mshg:MSG_04537 or mshg:MSG_03954 or mabl:MMASJCM_0779 or mshg:MSG_04325 or mmal:CKJ54_12780 or mshg:MSG_04835 or mshg:MSG_00674 or mshg:MSG_02537 or dex:HWD60_13890 or sdf:ACG33_12435 or mshg:MSG_01416 or mshg:MSG_03953 or mshg:MSG_04502 or mshg:MSG_00864 or mshg:MSG_01732 or mshg:MSG_03862 or mshg:MSG_01516 or mshg:MSG_04737 or mshg:MSG_03508 or mye:AB431_01850 or mshg:MSG_04212 or mshg:MSG_00410 or mshg:MSG_02143 or mshg:MSG_00866 or mshg:MSG_01849 or mshg:MSG_04473 or mshg:MSG_02533 or mshg:MSG_04071 or mcht:MCHIJ_42380

19. Beta-Methylcrotonyl-Coa Carboxylase, EC 6.4.1.4
   H2CO3 + ATP + Dimethylacryloyl-CoA → 3-Methylglutaconyl-CoA + ADP + Phosphate + H+  (cytosol)
   Genes: pbf:CFX0092_A2467 or mshg:MSG_03514

20. (R)-Methylmalonyl-Coa Coa-Carbonylmutase, EC 5.4.99.2
   L-methylmalonyl-CoA ⇌ Succinyl-CoA  (cytosol)
   Genes: mshg:MSG_04333 or mshg:MSG_02167 or mshg:MSG_04334 or mshg:MSG_02166

21. (2S,3S)-3-hydroxy-2-methylbutanoyl-CoA:NAD+ oxidoreductase, EC 1.1.1.178, 1.1.1.35
   NAD + 2-methyl-3-hydroxy-butyryl-CoA ⇌ NADH + H+ + 2-Methylacetoacetyl-CoA  (cytosol)
   Genes: vig:BKP57_16440 or mshg:MSG_04212 or sale:EPH95_16455

Genes: mshg:MSG_00823, mshg:MSG_04145, mshg:MSG_04537, mshg:MSG_03954, mabl:MMASJCM_0779, mshg:MSG_04325, mmal:CKJ54_12780, mshg:MSG_04835, mshg:MSG_00674, mshg:MSG_02537, dex:HWD60_13890, sdf:ACG33_12435, mshg:MSG_01416, mshg:MSG_03953, mshg:MSG_04502, mshg:MSG_00864, mshg:MSG_01732, mshg:MSG_03862, mshg:MSG_01516, mshg:MSG_04737, mshg:MSG_03508, mye:AB431_01850, mshg:MSG_04212, mshg:MSG_00410, mshg:MSG_02143, mshg:MSG_00866, mshg:MSG_01849, mshg:MSG_04473, mshg:MSG_02533, mshg:MSG_04071, mcht:MCHIJ_42380, mshg:MSG_03103, pbf:CFX0092_A2467, mshg:MSG_03514, mshg:MSG_00964, blut:EW640_11700, mcb:Mycch_0903, mshg:MSG_04271, mgo:AFA91_16070, mpa:MAP_0604, mshg:MSG_04272, mshg:MSG_00966, mshg:MSG_03646, ssy:SLG_24720, rpa:RPA1709, psee:FRP1_20730, mshg:MSG_04867, fal:FRAAL2621, mtuc:J113_21320, mshg:MSG_04067, mshg:MSG_04282, rpa:RPA1236, mshg:MSG_04810, nbr:O3I_019270, mshg:MSG_00141, mshg:MSG_00313, mshg:MSG_01384, cuh:BJN34_31060, mshg:MSG_01376, gor:KTR9_2786, nre:BES08_27020, bic:LMTR13_05485, mshg:MSG_00424, rrs:RoseRS_2972, rin:ACS15_4403, rpc:RPC_2197, rpt:Rpal_1908, mshg:MSG_00265, mmi:MMAR_3982, boz:DBV39_08245, rha:RHA1_ro10306, rpa:RPA4798, mshg:MSG_02033, mil:ML5_2249, mshg:MSG_02031, mshg:MSG_00034, rpa:RPA1710, eke:EK0264_09235, psey:GU243_03785, fre:Franean1_4497, reu:Reut_B3857, mshg:MSG_03551, mshg:MSG_04428, mshg:MSG_00310, mshg:MSG_00237, mshg:MSG_00415, myv:G155_01255, sld:T261_0279, mshg:MSG_03802, mshg:MSG_03871, mshg:MSG_04333, mshg:MSG_02167, mshg:MSG_04334, mshg:MSG_02166, mrh:MycrhN_0137, ara:Arad_3395, sfc:Spiaf_2502, mshg:MSG_01227, mshg:MSG_03241, mshg:MSG_04280, mshg:MSG_03870, mshg:MSG_01740, mshg:MSG_01956, vig:BKP57_16440, sale:EPH95_16455, mshg:MSG_04069, mshg:MSG_03172, rbm:TEF_07015, mshg:MSG_01150, mshg:MSG_01155, cdh:CDB402_2049, mshg:MSG_03513